Organism: Streptococcus penaeicida. Proteins placed by automatic annotation (unreviewed entries).

Sub-pathway: GMP from guanine
Step 1 of 1: hypoxanthine phosphoribosyltransferase (EC 2.4.2.8). Genes: AT575_00125 (A0A2N8LEL2)
  GMP + diphosphate = guanine + 5-phospho-alpha-D-ribose 1-diphosphate [RHEA:25424]
  IMP + diphosphate = hypoxanthine + 5-phospho-alpha-D-ribose 1-diphosphate [RHEA:17973]

Pathway: GMP biosynthesis via salvage pathway (purine metabolism) in Streptococcus penaeicida.
